Organism: Decorospora gaudefroyi. Proteins placed by automatic annotation (unreviewed entries).

Sub-pathway: CO(2) and NH(3) from urea (urease route)
Step 1 of 1: urease (EC 3.5.1.5). Genes: BDW02DRAFT_531546 (A0A6A5KA26)
  urea + 2 H2O + H(+) = hydrogencarbonate + 2 NH4(+) [RHEA:20557]

Pathway: urea degradation (nitrogen metabolism) in Decorospora gaudefroyi.
